# Flavone and flavonol biosynthesis - Vicia villosa (hairy vetch)
KEGG pathway vvo00944
Organism: Vicia villosa (hairy vetch) (Eukaryotes > Plants > Eudicots > Pea family)
Genes are placed on KEGG's reference pathway by orthology. The organism may not use every step.
Class: Metabolism > Biosynthesis of other secondary metabolites

Flavones and flavonols (3-hydroxyflavones) are common flavonoids in the plant kingdom. They are synthesized as part of the flavonoid modification pathways in aglycone and glucoside forms.

Reactions
- Luteolin => Chrysoeriol. S-Adenosyl-L-methionine + Luteolin <=> S-Adenosyl-L-homocysteine + Chrysoeriol (R03587, EC 2.1.1.42). Catalysed by caffeic acid 3-O-methyltransferase / acetylserotonin O-methyltransferase / flavone 3'-O-methyltransferase: 131610788, 131615633, 131645931, 131645933, 131645955, 131650899, 131661230.
- Isoquercitrin => Quercetin 3-O-beta-D-glucosyl-(1->2)-beta-D-glucoside. Isoquercitrin + UDP-glucose <=> Quercetin 3-O-beta-D-glucosyl-(1->2)-beta-D-glucoside + UDP (R06812, EC 2.4.1.239). Catalysed by flavonol-3-O-glucoside/galactoside glucosyltransferase: 131647953.
- Kaempferol 3-O-glucoside => Kaempferol 3-O-beta-D-glucosyl-(1->2)-beta-D-glucoside. Kaempferol 3-O-glucoside + UDP-glucose <=> Kaempferol 3-O-beta-D-glucosyl-(1->2)-beta-D-glucoside + UDP (R06804, EC 2.4.1.239). Catalysed by flavonol-3-O-glucoside/galactoside glucosyltransferase: 131647953.
- Kaempferol-3-O-galactoside => Kaempferol 3-O-beta-D-glucosylgalactoside. Kaempferol-3-O-galactoside + UDP-glucose <=> Kaempferol 3-O-beta-D-glucosylgalactoside + UDP (R08128, EC 2.4.1.-). Catalysed by flavonol-3-O-glucoside/galactoside glucosyltransferase: 131647953.
